Riboflavin/FAD biosynthesis in Pseudorhodobacter turbinis S12M18

Genome GCF_005234135.1 (Alphaproteobacteria); 7 of 12 orthologous groups present.

- ribA, GTP cyclohydrolase II (COG0807; EC 3.5.4.25): EOK75_RS07980 (WP_137193443.1, 358 aa), EOK75_RS19775 (WP_137195702.1, 366 aa)
  GTP + 4 H2O = 2,5-diamino-6-hydroxy-4-(5-phosphoribosylamino)-pyrimidine + formate + 2 phosphate + 3 H(+)
- RibD1, Diaminohydroxyphosphoribosylaminopyrimidine deaminase (COG0117; EC 3.5.4.26): EOK75_RS14675 (WP_137194840.1, 363 aa)
  2,5-diamino-6-hydroxy-4-(5-phosphoribosylamino)-pyrimidine + H2O + H(+) = 5-amino-6-(5-phospho-D-ribosylamino)uracil + NH4(+)
- RibD2, 5-amino-6-(5-phosphoribosylamino)uracil reductase (COG1985; EC 1.1.1.193): EOK75_RS14675 (WP_137194840.1, 363 aa)
  5-amino-6-(5-phospho-D-ribitylamino)uracil + NADP(+) = 5-amino-6-(5-phospho-D-ribosylamino)uracil + NADPH + H(+)
- RibB, 3,4-dihydroxy-2-butanone 4-phosphate synthase (COG0108; EC 4.1.99.12): EOK75_RS19775 (WP_137195702.1, 366 aa)
  D-ribulose 5-phosphate = (2S)-2-hydroxy-3-oxobutyl phosphate + formate + H(+)
- RibE, 6,7-dimethyl-8-ribityllumazine synthase (COG0054; EC 2.5.1.78): EOK75_RS07840 (WP_137193398.1, 147 aa), EOK75_RS19780 (WP_137195703.1, 173 aa)
  (2S)-2-hydroxy-3-oxobutyl phosphate + 5-amino-6-(D-ribitylamino)uracil = 6,7-dimethyl-8-(1-D-ribityl)lumazine + phosphate + 2 H2O + H(+)
- RibC, Riboflavin synthase (COG0307; EC 2.5.1.9): EOK75_RS19770 (WP_137195701.1, 200 aa)
  2 6,7-dimethyl-8-(1-D-ribityl)lumazine + H(+) = 5-amino-6-(D-ribitylamino)uracil + riboflavin
- RibF1, FAD synthase (COG0196; EC 2.7.7.2): EOK75_RS11990 (WP_137194172.1, 308 aa)
  FMN + ATP + H(+) = FAD + diphosphate
Not found in this genome: gch3 (COG2429), ArfB (COG1402), RibCA (COG1731), RifK (COG1339), RibL (COG0615)
